# Peroxisome - Dolichospermum sp. UHCC 0315A
KEGG pathway dou04146
Organism: Dolichospermum sp. UHCC 0315A (Prokaryotes > Bacteria > Cyanobacteriota > Dolichospermum)
Projected from a reference pathway through KEGG orthologs, so not all of it need apply to this organism.
Class: Cellular Processes > Transport and catabolism

Genes:
  BMF77_02926: Long-chain-fatty-acid--CoA ligase FadD15 [K01897; EC 6.2.1.3]
  pucG (BMF77_04185): Purine catabolism protein PucG [K00830; EC 2.6.1.44, 2.6.1.45, 2.6.1.51]
  icd (BMF77_02546): Isocitrate dehydrogenase [NADP] [K00031; EC 1.1.1.42]
  sodB (BMF77_01127): Superoxide dismutase [Fe] [K04564; EC 1.15.1.1]
